ecModel_batch_curated (Yeast-Species-GEMs, ec_Schizosaccharomyces_pombe_GEM): Nicotinate and nicotinamide metabolism
Organism: Schizosaccharomyces pombe
49 reactions and 21 genes.

1. 5'-nucleotidase (CMP), EC 3.1.3.-
   CMP + H2O → cytidine + phosphate  (cytoplasm)
   Genes: YAI5_SCHPO

2. 5'-nucleotidase (UMP), EC 3.1.3.-
   H2O + UMP → phosphate + uridine  (cytoplasm)
   Genes: YAI5_SCHPO

3. uridine hydrolase, EC 3.2.2.3
   H2O + uridine → D-ribose + uracil  (cytoplasm)
   Genes: YD62_SCHPO

4. 5'-nucleotidase (IMP) (No1)
   H2O + IMP + 7.391e-07 prot_O14349 → inosine + phosphate  (cytoplasm)
   Genes: ISN1_SCHPO

5. inosine phosphorylase (No1)
   inosine + phosphate + 2.3343e-06 prot_Q9UTG1 → alpha-D-ribose 1-phosphate(2-) + hypoxanthine  (cytoplasm)
   Genes: PNPH_SCHPO

6. guanosine phosphorylase (reversible) (No1)
   alpha-D-ribose 1-phosphate(2-) + guanine + 1.7581e-06 prot_Q9UTG1 → guanosine + phosphate  (cytoplasm)
   Genes: PNPH_SCHPO

7. guanosine phosphorylase (No1)
   guanosine + phosphate + 4.7081e-06 prot_Q9UTG1 → alpha-D-ribose 1-phosphate(2-) + guanine  (cytoplasm)
   Genes: PNPH_SCHPO

8. inosine phosphorylase (reversible) (No1)
   alpha-D-ribose 1-phosphate(2-) + hypoxanthine + 2.1872e-06 prot_Q9UTG1 → inosine + phosphate  (cytoplasm)
   Genes: PNPH_SCHPO

9. NAD diphosphatase (No1)
   H2O [peroxisome] + NAD [peroxisome] + 0.11111 prot_Q9Y7J0 [cytoplasm] → AMP [peroxisome] + 2 H+ [peroxisome] + NMN [peroxisome]
   Genes: NPY1_SCHPO

10. NAD kinase (arm)
   ATP + NAD → pmet_r_0765  (cytoplasm)
   Genes: YDU2_SCHPO or YJN2_SCHPO or YF4B_SCHPO

11. NAD kinase (No1)
   pmet_r_0765 + 6.8083e-06 prot_O13863 → ADP + H+ + NADP(+)  (cytoplasm)
   Genes: YDU2_SCHPO

12. succinate-semialdehyde dehydrogenase (NADP) (arm)
   H2O + NADP(+) + succinic semialdehyde → pmet_r_1023  (cytoplasm)
   Genes: SSDH1_SCHPO or SSDH2_SCHPO

13. succinate-semialdehyde dehydrogenase (NADP) (No1)
   pmet_r_1023 + 1.5783e-06 prot_Q9US47 → 2 H+ + NADPH + succinate  (cytoplasm)
   Genes: SSDH1_SCHPO

14. succinate-semialdehyde dehydrogenase (NADP) (No2)
   pmet_r_1023 + 1.5783e-06 prot_Q9UTM8 → 2 H+ + NADPH + succinate  (cytoplasm)
   Genes: SSDH2_SCHPO

15. NAD kinase (No2)
   pmet_r_0765 + 6.8083e-06 prot_Q9P7K3 → ADP + H+ + NADP(+)  (cytoplasm)
   Genes: YJN2_SCHPO

16. NAD kinase (No3)
   pmet_r_0765 + 6.8083e-06 prot_Q6LA56 → ADP + H+ + NADP(+)  (cytoplasm)
   Genes: YF4B_SCHPO

17. NAD kinase (arm)
   ATP + NAD → pmet_r_0766  (mitochondrion)
   Genes: POS5_SCHPO or YDU2_SCHPO or YJN2_SCHPO or YF4B_SCHPO

18. NAD kinase (No1)
   pmet_r_0766 [mitochondrion] + 0.00033069 prot_Q9UT98 [cytoplasm] → ADP [mitochondrion] + H+ [mitochondrion] + NADP(+) [mitochondrion]
   Genes: POS5_SCHPO

19. NAD kinase (No2)
   6.8083e-06 prot_O13863 [cytoplasm] + pmet_r_0766 [mitochondrion] → ADP [mitochondrion] + H+ [mitochondrion] + NADP(+) [mitochondrion]
   Genes: YDU2_SCHPO

20. NAD kinase (No3)
   6.8083e-06 prot_Q9P7K3 [cytoplasm] + pmet_r_0766 [mitochondrion] → ADP [mitochondrion] + H+ [mitochondrion] + NADP(+) [mitochondrion]
   Genes: YJN2_SCHPO

21. NAD kinase (No4)
   6.8083e-06 prot_Q6LA56 [cytoplasm] + pmet_r_0766 [mitochondrion] → ADP [mitochondrion] + H+ [mitochondrion] + NADP(+) [mitochondrion]
   Genes: YF4B_SCHPO

22. NAD nucleosidase nuclear (arm)
   H2O + NAD → pmet_r_0767  (nucleus)
   Genes: SIR2_SCHPO or HST4_SCHPO or HST2_SCHPO

23. NAD nucleosidase nuclear (No1)
   pmet_r_0767 [nucleus] + 5.8851e-06 prot_O94640 [cytoplasm] → ADP-ribose [nucleus] + H+ [nucleus] + nicotinamide [nucleus]
   Genes: SIR2_SCHPO

24. NAD nucleosidase nuclear (No2)
   pmet_r_0767 [nucleus] + 5.8851e-06 prot_Q9UR39 [cytoplasm] → ADP-ribose [nucleus] + H+ [nucleus] + nicotinamide [nucleus]
   Genes: HST4_SCHPO

25. NAD nucleosidase nuclear (No3)
   pmet_r_0767 [nucleus] + 5.8851e-06 prot_Q9USN7 [cytoplasm] → ADP-ribose [nucleus] + H+ [nucleus] + nicotinamide [nucleus]
   Genes: HST2_SCHPO

26. NADH kinase (arm)
   ATP + NADH → pmet_r_0771  (cytoplasm)
   Genes: YDU2_SCHPO or YJN2_SCHPO or YF4B_SCHPO

27. NADH kinase (No1)
   6.8083e-06 prot_O13863 + pmet_r_0771 → ADP + H+ + NADPH  (cytoplasm)
   Genes: YDU2_SCHPO

28. NADH kinase (No2)
   6.8083e-06 prot_Q9P7K3 + pmet_r_0771 → ADP + H+ + NADPH  (cytoplasm)
   Genes: YJN2_SCHPO

29. NADH kinase (No3)
   6.8083e-06 prot_Q6LA56 + pmet_r_0771 → ADP + H+ + NADPH  (cytoplasm)
   Genes: YF4B_SCHPO

30. NADH kinase mitochondrial (arm)
   ATP + NADH → pmet_r_0772  (mitochondrion)
   Genes: POS5_SCHPO or YDU2_SCHPO or YJN2_SCHPO or YF4B_SCHPO

31. NADH kinase mitochondrial (No1)
   1.7253e-05 prot_Q9UT98 [cytoplasm] + pmet_r_0772 [mitochondrion] → ADP [mitochondrion] + H+ [mitochondrion] + NADPH [mitochondrion]
   Genes: POS5_SCHPO

32. NADH kinase mitochondrial (No2)
   6.8083e-06 prot_O13863 [cytoplasm] + pmet_r_0772 [mitochondrion] → ADP [mitochondrion] + H+ [mitochondrion] + NADPH [mitochondrion]
   Genes: YDU2_SCHPO

33. NADH kinase mitochondrial (No3)
   6.8083e-06 prot_Q9P7K3 [cytoplasm] + pmet_r_0772 [mitochondrion] → ADP [mitochondrion] + H+ [mitochondrion] + NADPH [mitochondrion]
   Genes: YJN2_SCHPO

34. NADH kinase mitochondrial (No4)
   6.8083e-06 prot_Q6LA56 [cytoplasm] + pmet_r_0772 [mitochondrion] → ADP [mitochondrion] + H+ [mitochondrion] + NADPH [mitochondrion]
   Genes: YF4B_SCHPO

35. NAPRtase (No1)
   H+ [mitochondrion] + nicotinate [mitochondrion] + PRPP [mitochondrion] + 0.0011111 prot_Q9UTK3 [cytoplasm] → diphosphate [mitochondrion] + nicotinic acid D-ribonucleotide [mitochondrion]
   Genes: NPT1_SCHPO

36. nicotinamide-nucleotide adenylyltransferase (No1)
   ATP [nucleus] + H+ [nucleus] + NMN [nucleus] + 5.1536e-06 prot_Q9UT53 [cytoplasm] → diphosphate [nucleus] + NAD [nucleus]
   Genes: NMAH_SCHPO

37. purine-nucleoside phosphorylase (No1)
   nicotinamide ribose + phosphate + 4.9603e-06 prot_Q09816 + 4.9603e-06 prot_Q10314 + 4.9603e-06 prot_Q9UTG1 → alpha-D-ribose 1-phosphate(2-) + H+ + nicotinamide  (cytoplasm)
   Genes: YD62_SCHPO and MTAP_SCHPO and PNPH_SCHPO

38. nicotinamidase (No1)
   H2O + nicotinamide + 7.3099e-05 prot_Q9USS0 → ammonium + nicotinate  (cytoplasm)
   Genes: PNC1_SCHPO

39. NAPRtase (No1)
   H+ + nicotinate + PRPP + 0.0011111 prot_Q9UTK3 → diphosphate + nicotinic acid D-ribonucleotide  (cytoplasm)
   Genes: NPT1_SCHPO

40. nicotinate-nucleotide adenylyltransferase (No1)
   ATP + H+ + nicotinic acid D-ribonucleotide + 5.1536e-06 prot_Q9UT53 → deamido-NAD(+) + diphosphate  (cytoplasm)
   Genes: NMAH_SCHPO

41. NAD synthase (No1)
   ATP + deamido-NAD(+) + H2O + L-glutamine + 4.3403e-05 prot_O74940 → AMP + diphosphate + H+ + L-glutamate + NAD  (cytoplasm)
   Genes: NADE_SCHPO

42. ribosylnicotinamide kinase (No1)
   ATP + nicotinamide ribose + 0.0001634 prot_Q9C0W1 → ADP + H+ + NMN  (cytoplasm)
   Genes: NRK1_SCHPO

43. nicotinamide-nucleotide adenylyltransferase (arm)
   ATP + H+ + NMN → pmet_r_0783  (cytoplasm)
   Genes: POF1L_SCHPO or NMAH_SCHPO

44. nicotinamide-nucleotide adenylyltransferase (No1)
   pmet_r_0783 + 5.1536e-06 prot_Q9P7T7 → diphosphate + NAD  (cytoplasm)
   Genes: POF1L_SCHPO

45. nicotinamide-nucleotide adenylyltransferase (No2)
   pmet_r_0783 + 5.1536e-06 prot_Q9UT53 → diphosphate + NAD  (cytoplasm)
   Genes: NMAH_SCHPO

46. NAD synthase (No1)
   ATP [nucleus] + deamido-NAD(+) [nucleus] + H2O [nucleus] + L-glutamine [nucleus] + 4.3403e-05 prot_O74940 [cytoplasm] → AMP [nucleus] + diphosphate [nucleus] + H+ [nucleus] + L-glutamate [nucleus] + NAD [nucleus]
   Genes: NADE_SCHPO

47. NAD synthase (reversible) (No1)
   AMP [nucleus] + diphosphate [nucleus] + H+ [nucleus] + L-glutamate [nucleus] + NAD [nucleus] + 4.3403e-05 prot_O74940 [cytoplasm] → ATP [nucleus] + deamido-NAD(+) [nucleus] + H2O [nucleus] + L-glutamine [nucleus]
   Genes: NADE_SCHPO

48. guanosine phosphorylase (No1)
   guanosine [mitochondrion] + phosphate [mitochondrion] + 4.7081e-06 prot_Q9UTG1 [cytoplasm] → alpha-D-ribose 1-phosphate(2-) [mitochondrion] + guanine [mitochondrion]
   Genes: PNPH_SCHPO

49. guanosine phosphorylase (reversible) (No1)
   alpha-D-ribose 1-phosphate(2-) [mitochondrion] + guanine [mitochondrion] + 1.7581e-06 prot_Q9UTG1 [cytoplasm] → guanosine [mitochondrion] + phosphate [mitochondrion]
   Genes: PNPH_SCHPO

Genes: YAI5_SCHPO, YD62_SCHPO, ISN1_SCHPO, NPY1_SCHPO, YDU2_SCHPO, YJN2_SCHPO, YF4B_SCHPO, POS5_SCHPO, SIR2_SCHPO, HST4_SCHPO, HST2_SCHPO, NADE_SCHPO, NPT1_SCHPO, PNC1_SCHPO, POF1L_SCHPO, NMAH_SCHPO, MTAP_SCHPO, PNPH_SCHPO, NRK1_SCHPO, SSDH1_SCHPO, SSDH2_SCHPO